L-histidine biosynthesis in Roseiflexus castenholzii DSM 13941

Class: Amino-acid biosynthesis. Proteins placed by automatic annotation (unreviewed entries).

Sub-pathway: L-histidine from 5-phospho-alpha-D-ribose 1-diphosphate
Step 1 of 9: ATP phosphoribosyltransferase (EC 2.4.2.17). Genes: hisG (Rcas_2907, A7NN37)
  1-(5-phospho-beta-D-ribosyl)-ATP + diphosphate = 5-phospho-alpha-D-ribose 1-diphosphate + ATP [RHEA:18473]
Step 3 of 9: phosphoribosyl-AMP cyclohydrolase (EC 3.5.4.19); phosphoribosyl-ATP diphosphatase (EC 3.6.1.31). Genes: hisI (Rcas_4335, A7NS13)
  1-(5-phospho-beta-D-ribosyl)-5'-AMP + H2O = 1-(5-phospho-beta-D-ribosyl)-5-[(5-phospho-beta-D-ribosylamino)methylideneamino]imidazole-4-carboxamide [RHEA:20049]
  1-(5-phospho-beta-D-ribosyl)-ATP + H2O = 1-(5-phospho-beta-D-ribosyl)-5'-AMP + diphosphate + H(+) [RHEA:22828]
Step 5 of 9: imidazole glycerol-phosphate synthase (EC 4.3.2.10). Genes: hisF (Rcas_2922, A7NN52)
  5-[(5-phospho-1-deoxy-D-ribulos-1-ylimino)methylamino]-1-(5-phospho-beta-D-ribosyl)imidazole-4-carboxamide + L-glutamine = D-erythro-1-(imidazol-4-yl)glycerol 3-phosphate + 5-amino-1-(5-phospho-beta-D-ribosyl)imidazole-4-carboxamide + L-glutamate + H(+) [RHEA:24793]
Step 5 of 9: imidazole glycerol-phosphate synthase (EC 4.3.2.10); glutaminase (EC 3.5.1.2). Genes: hisH (Rcas_2919, A7NN49)
  5-[(5-phospho-1-deoxy-D-ribulos-1-ylimino)methylamino]-1-(5-phospho-beta-D-ribosyl)imidazole-4-carboxamide + L-glutamine = D-erythro-1-(imidazol-4-yl)glycerol 3-phosphate + 5-amino-1-(5-phospho-beta-D-ribosyl)imidazole-4-carboxamide + L-glutamate + H(+) [RHEA:24793]
  L-glutamine + H2O = L-glutamate + NH4(+) [RHEA:15889]
Step 9 of 9: histidinol dehydrogenase (EC 1.1.1.23). Genes: hisD (Rcas_2906, A7NN36)
  L-histidinol + 2 NAD(+) + H2O = L-histidine + 2 NADH + 3 H(+) [RHEA:20641]

Not placed at a step:
Member: histidine--tRNA ligase (EC 6.1.1.21). Genes: hisS (Rcas_0121, A7NFN1), hisS (Rcas_2915, A7NN45)
  tRNA(His) + L-histidine + ATP = L-histidyl-tRNA(His) + AMP + diphosphate + H(+) [RHEA:17313]
